Organism: Panicum hallii
Source: MapMan bin assignment (PLAZA 5.0)

Proteome (124):
Pahal.2G325700, Pahal.6G024400, Pahal.6G302000, Pahal.7G281800, Pahal.1G050800, Pahal.5G214700, Pahal.3G019800, Pahal.3G179700, Pahal.5G482100, Pahal.9G472500, Pahal.2G361400, Pahal.9G083400, Pahal.5G188400, Pahal.2G379200, Pahal.3G041700, Pahal.2G238900, Pahal.2G114000, Pahal.4G333800, Pahal.2G039200, Pahal.4G115600, Pahal.2G131800, Pahal.1G003100, Pahal.1G444600, Pahal.3G258900, Pahal.1G258900,
Pahal.2G481200, Pahal.7G115400, Pahal.9G610200, Pahal.5G206300, Pahal.5G095700, Pahal.2G379300, Pahal.1G287300, Pahal.9G477800, Pahal.5G396200, Pahal.5G468100, Pahal.9G202700, Pahal.2G040500, Pahal.6G214000, Pahal.8G041500, Pahal.5G081900, Pahal.5G412700, Pahal.9G051900, Pahal.1G444300, Pahal.8G021900, Pahal.9G471200, Pahal.1G304400, Pahal.5G515000, Pahal.4G296600, Pahal.7G276300, Pahal.6G257900,
Pahal.2G208700, Pahal.7G130000, Pahal.6G289400, Pahal.2G321200, Pahal.5G057900, Pahal.6G289200, Pahal.3G187400, Pahal.9G228700, Pahal.3G132600, Pahal.1G238300, Pahal.1G034600, Pahal.6G278700, Pahal.2G049700, Pahal.2G375100, Pahal.1G424100, Pahal.3G208200, Pahal.1G007200, Pahal.6G080800, Pahal.1G100500, Pahal.2G444600, Pahal.2G474100, Pahal.1G312100, Pahal.2G043300, Pahal.2G298300, Pahal.3G229801,
Pahal.2G402000, Pahal.7G318800, Pahal.3G221600, Pahal.2G320800, Pahal.3G134200, Pahal.4G024900, Pahal.6G014600, Pahal.7G208600, Pahal.4G355200, Pahal.3G042100, Pahal.2G105400, Pahal.4G348400, Pahal.3G196800, Pahal.3G124100, Pahal.2G239000, Pahal.2G263600, Pahal.9G541400, Pahal.6G273000, Pahal.9G525300, Pahal.1G010700, Pahal.3G466800, Pahal.4G303200, Pahal.6G271500, Pahal.1G359800, Pahal.5G488400,
Pahal.7G187500, Pahal.8G076100, Pahal.1G373000, Pahal.9G611600, Pahal.4G157750, Pahal.3G317200, Pahal.2G480700, Pahal.7G119200, Pahal.7G219600, Pahal.5G487000, Pahal.7G177500, Pahal.2G115300, Pahal.9G019800, Pahal.2G331900, Pahal.6G038600, Pahal.1G432700, Pahal.4G297500, Pahal.4G236100, Pahal.2G132100, Pahal.6G276300, Pahal.7G287400, Pahal.2G043400, Pahal.3G234000, Pahal.3G251400

Processome (47):
Pahal.1G121000, Pahal.1G377000, Pahal.2G112600, Pahal.2G288800, Pahal.2G303600, Pahal.2G370600, Pahal.2G383600, Pahal.2G438600, Pahal.2G464400, Pahal.2G482600, Pahal.3G001600, Pahal.3G115500, Pahal.3G152300, Pahal.3G221800, Pahal.3G309900, Pahal.3G319900, Pahal.3G500800, Pahal.3G506400, Pahal.4G032200, Pahal.4G032300, Pahal.4G293700, Pahal.4G334800, Pahal.5G024000, Pahal.5G259100, Pahal.5G318900,
Pahal.5G408600, Pahal.6G005800, Pahal.6G112400, Pahal.6G188400, Pahal.6G191900, Pahal.6G307801, Pahal.7G225900, Pahal.7G344301, Pahal.8G002200, Pahal.9G047500, Pahal.9G083000, Pahal.9G126400, Pahal.9G148900, Pahal.9G173900, Pahal.9G206400, Pahal.9G230700, Pahal.9G374700, Pahal.9G428500, Pahal.9G464700, Pahal.9G470300, Pahal.9G471100, Pahal.J019900

MapMan bin: Protein biosynthesis > ribosome biogenesis > large ribosomal subunit (LSU)
Identifier: 17.1.2
Parent bin: Protein biosynthesis > ribosome biogenesis
Child terms with annotated genes: Protein biosynthesis > ribosome biogenesis > large ribosomal subunit (LSU) > LSU proteome (124); Protein biosynthesis > ribosome biogenesis > large ribosomal subunit (LSU) > LSU processome (47)
